Myo-inositol degradation into D-glucuronate in Sylvia atricapilla

Class: Polyol metabolism. Proteins placed by automatic annotation (unreviewed entries).

Sub-pathway: D-glucuronate from myo-inositol
Step 1 of 1: inositol oxygenase (EC 1.13.99.1). Genes: Miox (SYLATR_R09690, A0A7K7EEN2)
  myo-inositol + O2 = D-glucuronate + H2O + H(+) [RHEA:23696]
